A KEGG organism pathway
Organism: Halobaculum sp. CBA1158 (Prokaryotes > Archaea > Methanobacteriota > Halobaculum)
Genes are placed on KEGG's reference pathway by orthology. The organism may not use every step.

[Reactions]
- Nicotinate D-ribonucleotide <=> Deamino-NAD+. ATP + Nicotinate D-ribonucleotide <=> Diphosphate + Deamino-NAD+ (R03005, EC 2.7.7.1). Catalysed by nicotinamide-nucleotide adenylyltransferase: Hbl1158_05955, Hbl1158_15590.
- Deamino-NAD+ => NAD+. ATP + Deamino-NAD+ + Ammonia <=> AMP + Diphosphate + NAD+ (R00189, EC 6.3.1.5). Catalysed by NAD+ synthase: Hbl1158_14185.
- Nicotinate D-ribonucleotide <=> Nicotinate. Nicotinate D-ribonucleotide + Diphosphate + ADP + Orthophosphate <=> Nicotinate + 5-Phospho-alpha-D-ribose 1-diphosphate + ATP + H2O + H+ (R01724, EC 6.3.4.21). Catalysed by nicotinate phosphoribosyltransferase: Hbl1158_14585.
- Nicotinate D-ribonucleotide => Nicotinate D-ribonucleoside. Nicotinate D-ribonucleotide + H2O <=> Nicotinate D-ribonucleoside + Orthophosphate (R03346, EC 3.1.3.5). Catalysed by 5'/3'-nucleotidase: surE (Hbl1158_00950), Hbl1158_11945.
- Nicotinamide D-ribonucleotide <=> NAD+. ATP + Nicotinamide D-ribonucleotide <=> Diphosphate + NAD+ (R00137, EC 2.7.7.1). Catalysed by nicotinamide-nucleotide adenylyltransferase: Hbl1158_05955, Hbl1158_15590.
- NAD+ => NADP+. ATP + NAD+ <=> ADP + NADP+ (R00104, EC 2.7.1.23). Catalysed by NAD+ kinase: Hbl1158_04780, Hbl1158_05865.
- Nicotinamide D-ribonucleotide => Nicotinate D-ribonucleotide. Nicotinamide D-ribonucleotide + H2O <=> Nicotinate D-ribonucleotide + Ammonia (R02322, EC 3.5.1.42). Catalysed by nicotinamide-nucleotide amidase: Hbl1158_02295.
- Nicotinamide D-ribonucleotide => Nicotinamide-beta-riboside. Nicotinamide D-ribonucleotide + H2O <=> Nicotinamide-beta-riboside + Orthophosphate (R02323, EC 3.1.3.5). Catalysed by 5'/3'-nucleotidase: surE, Hbl1158_11945.

[Compounds on the reference map, across all species]
NAD+; NADP+; Pyruvate; Succinate; L-Aspartate; Glycerone phosphate; Fumarate; Nicotinamide; Propanoate; Succinate semialdehyde; Nicotinate; 4-Aminobutanoate; Nicotinamide D-ribonucleotide; Nicotine; Deamino-NAD+; 2,3-Dimethylmaleate; 6-Hydroxynicotinate; (S)-6-Hydroxynicotine; 2,5-Dihydroxypyridine; Nicotinate D-ribonucleotide; 6-Hydroxypseudooxynicotine; Maleic acid; Maleamate; Methylitaconate; 1-Methylnicotinamide; 2-Methyleneglutarate; (R)-6-Hydroxynicotine; 2,6-Dihydroxypyridine; Nicotinamide-beta-riboside; 2,3,6-Trihydroxypyridine; (2R,3S)-2,3-Dimethylmalate; Quinolinate; 6-Oxo-1,4,5,6-tetrahydronicotinate; Nicotinurate; Iminoaspartate; Nicotinate D-ribonucleoside; N1-Methyl-2-pyridone-5-carboxamide; N1-Methyl-4-pyridone-5-carboxamide; 1-Methylpyrrolinium; 2,6-Dihydroxynicotinate; 2,6-Dihydroxypseudooxynicotine; 4-Methylaminobutyrate; 2,6-Dihydroxy-N-methylmyosmine; Blue pigment; 2-Formylglutarate; (R)-Nicotine; (S)-2-(Hydroxymethyl)glutarate; N-Formylmaleamic acid; 4-Oxo-1-(3-pyridyl)-1-butanone; 3-Succinoylpyridine; 6-Hydroxy-3-succinoylpyridine; Pseudooxynicotine; 3,3'-Bipyridine-2,2',5,5',6,6'-hexol; N-Methylmyosmine; 5-(6-Hydroxypyridin-3-yl)-1-methyl-3,4-dihydro-2H-pyrrol-1-ium

This pathway is Nicotinate and nicotinamide metabolism - Halobaculum sp. CBA1158.
KEGG pathway hacb00760
Class: Metabolism > Metabolism of cofactors and vitamins

[Related pathways]
- Citrate cycle (TCA cycle); Alanine, aspartate and glutamate metabolism; Tryptophan metabolism; Pyruvate metabolism; C5-Branched dibasic acid metabolism
